(S)-3-hydroxy-3-methylglutaryl-CoA degradation in Rhynochetos jubatus

Class: Metabolic intermediate metabolism. Proteins placed by automatic annotation (unreviewed entries).

Sub-pathway: acetoacetate from (S)-3-hydroxy-3-methylglutaryl-CoA
Step 1 of 1: hydroxymethylglutaryl-CoA lyase (EC 4.1.3.4). Genes: Hmgcll1 (RHYJUB_R02396, A0A7K6RG53), Hmgcl (RHYJUB_R13142, A0A7K6RUV4)
  (3S)-3-hydroxy-3-methylglutaryl-CoA = acetoacetate + acetyl-CoA [RHEA:24404]
